Organism: Rattus norvegicus (translated from human by orthology)
Evidence: text mining, prediction, high-throughput screens or automatic expansion of pathway diagrams; not curated as such by hand

Text-mined or predicted regulation:
Transcription factors without a cited paper, each regulates transcription of [this gene product]: A0A8I5ZMQ8, A6IHU9, Egr1, Ets1, Fos [PAZAR, DoRothEA confidence D]; A6HTZ6, Sin3a [ENCODE-proximal]; Esr2, Foxj2, Irf2, Rfx2 [ReMap, DoRothEA confidence D]; Foxa1 [ENCODE-proximal, PAZAR, DoRothEA confidence D]

Target: Kif9
Identifier: A0A8I6A1N2